Organism: Mesorhizobium kowhaii. Proteins placed by automatic annotation (unreviewed entries).

Sub-pathway: CoA from (R)-pantothenate
Step 1 of 5: pantothenate kinase (EC 2.7.1.33). Genes: coaA (B5V02_15715, A0A2W7C3N8)
  (R)-pantothenate + ATP = (R)-4'-phosphopantothenate + ADP + H(+) [RHEA:16373]
Step 3 of 5: phosphopantothenoylcysteine decarboxylase (EC 4.1.1.36); phosphopantothenate--cysteine ligase (CTP) (EC 6.3.2.5). Genes: coaBC (B5V02_35935, A0A2W7BTK0)
  N-[(R)-4-phosphopantothenoyl]-L-cysteine + H(+) = (R)-4'-phosphopantetheine + CO2 [RHEA:16793]
  (R)-4'-phosphopantothenate + L-cysteine + CTP = N-[(R)-4-phosphopantothenoyl]-L-cysteine + CMP + diphosphate + H(+) [RHEA:19397]
Step 4 of 5: pantetheine-phosphate adenylyltransferase (EC 2.7.7.3). Genes: coaD (B5V02_23250, A0A2W7BZQ9)
  (R)-4'-phosphopantetheine + ATP + H(+) = 3'-dephospho-CoA + diphosphate [RHEA:19801]
Step 5 of 5: dephospho-CoA kinase (EC 2.7.1.24). Genes: coaE (B5V02_09725, A0A2W7CA62)
  3'-dephospho-CoA + ATP = ADP + CoA + H(+) [RHEA:18245]

Pathway: coenzyme A biosynthesis (cofactor biosynthesis) in Mesorhizobium kowhaii.
